Tetrahydrofolate biosynthesis in Rodentibacter trehalosifermentans

Class: Cofactor biosynthesis. Proteins placed by automatic annotation (unreviewed entries).

Sub-pathway: 2-amino-4-hydroxy-6-hydroxymethyl-7,8-dihydropteridine diphosphate from 7,8-dihydroneopterin triphosphate
Step 3 of 4: dihydroneopterin aldolase (EC 4.1.2.25); 7,8-dihydroneopterin epimerase (EC 5.1.99.8). Genes: BKK52_06140 (A0A1V3J0P2)
  7,8-dihydroneopterin = 6-hydroxymethyl-7,8-dihydropterin + glycolaldehyde [RHEA:10540]
  7,8-dihydroneopterin = 7,8-dihydromonapterin [RHEA:45328]

Sub-pathway: 7,8-dihydrofolate from 2-amino-4-hydroxy-6-hydroxymethyl-7,8-dihydropteridine diphosphate and 4-aminobenzoate
Step 1 of 2: dihydropteroate synthase (EC 2.5.1.15). Genes: BKK52_05325 (A0A1V3J0Z0)
  (7,8-dihydropterin-6-yl)methyl diphosphate + 4-aminobenzoate = 7,8-dihydropteroate + diphosphate [RHEA:19949]
Step 2 of 2: tetrahydrofolate synthase (EC 6.3.2.17); dihydrofolate synthase (EC 6.3.2.12). Genes: BKK52_00275 (A0A1V3J863)
  (6S)-5,6,7,8-tetrahydrofolyl-(gamma-L-Glu)(n) + L-glutamate + ATP = (6S)-5,6,7,8-tetrahydrofolyl-(gamma-L-Glu)(n+1) + ADP + phosphate + H(+) [RHEA:10580]
  7,8-dihydropteroate + L-glutamate + ATP = 7,8-dihydrofolate + ADP + phosphate + H(+) [RHEA:23584]
  (6R)-5,10-methylenetetrahydrofolyl-(gamma-L-Glu)(n) + L-glutamate + ATP = (6R)-5,10-methylenetetrahydrofolyl-(gamma-L-Glu)(n+1) + ADP + phosphate + H(+) [RHEA:51912]
  10-formyltetrahydrofolyl-(gamma-L-Glu)(n) + L-glutamate + ATP = 10-formyltetrahydrofolyl-(gamma-L-Glu)(n+1) + ADP + phosphate + H(+) [RHEA:51904]

Sub-pathway: 5,6,7,8-tetrahydrofolate from 7,8-dihydrofolate
Step 1 of 1: dihydrofolate reductase (EC 1.5.1.3). Genes: BKK52_02535 (A0A1V3J4X1)
  (6S)-5,6,7,8-tetrahydrofolate + NADP(+) = 7,8-dihydrofolate + NADPH + H(+) [RHEA:15009]

Not placed at a step:
Other members. Genes: BKK52_04350 (A0A1V3IYP2)
